DUMP biosynthesis in Acinetobacter calcoaceticus

Class: Pyrimidine metabolism. Proteins placed by automatic annotation (unreviewed entries).

Sub-pathway: dUMP from dCTP (dUTP route)
Step 1 of 2: dCTP deaminase (EC 3.5.4.13). Genes: dcd (EC844_11478, A0A4R1XRJ7)
  dCTP + H2O + H(+) = dUTP + NH4(+) [RHEA:22680]
Step 2 of 2: dUTP diphosphatase (EC 3.6.1.23). Genes: dut (EC844_108103, A0A4R1XUD9)
  dUTP + H2O = dUMP + diphosphate + H(+) [RHEA:10248]
